XMP biosynthesis via de novo pathway in Facklamia miroungae

Class: Purine metabolism. Proteins placed by automatic annotation (unreviewed entries).

Sub-pathway: XMP from IMP
Step 1 of 1: IMP dehydrogenase (EC 1.1.1.205). Genes: guaB (SAMN05421791_104219, A0A1G7SYU7)
  IMP + NAD(+) + H2O = XMP + NADH + H(+) [RHEA:11708]
